Organism: Quercus suber

Inferred computationally, by protein orthology, from the curated rice pathway; names of forms and residue numbers follow that pathway's proteins.

Steps (the source gives no order; links and order are inferred where one step's product is used by another):

Step 1: NPR1/NH1 activated by SA and Cu2+
Equation: Cu2+ + ST + gene-CFP56_59410 => activated NPR1/NH1
Takes place in: cytosol
Where:
  ST = salicylate
  activated NPR1/NH1 = complex of Cu2+, ST, gene-CFP56_59410
Followed by: step 2

Step 2: Nuclear uptake of activated NPR1/NH1
Equation: activated NPR1/NH1 [cytosol] => activated NPR1/NH1 [nucleoplasm]
Followed by: step 3

Step 3: TGA2/4 like binds activated NPR1/NH1
Equation: activated NPR1/NH1 + TGA2/4 like => TGA/activated NPR1
Takes place in: nucleoplasm
Where:
  TGA2/4 like = any of Homologues of OS03G0318600, gene-CFP56_49129
  Homologues of OS03G0318600 = any of gene-CFP56_42843, gene-CFP56_16384
  TGA/activated NPR1 = complex of activated NPR1/NH1, TGA2/4 like
Followed by: step 4

Step 4: SSN2 binds TGA/activated NPR1
Equation: gene-CFP56_53177 + TGA/activated NPR1 => TGA/NPR1/SSN2 complex
Takes place in: nucleoplasm
Where:
  TGA/NPR1/SSN2 complex = complex of TGA/activated NPR1, gene-CFP56_53177

Step 5: Formation of EDS1/PAD4 complex
Equation: gene-CFP56_42599 + Homologues of PAD4/EDS1 (Os09g0392100) => EDS1/PAD4 complex
Takes place in: cytosol
Positive regulators: ST
Where:
  Homologues of PAD4/EDS1 (Os09g0392100) = any of gene-CFP56_26880, gene-CFP56_26877, gene-CFP56_26886, gene-CFP56_26884, gene-CFP56_26878
  EDS1/PAD4 complex = complex of gene-CFP56_42599, Homologues of PAD4/EDS1 (Os09g0392100)
Followed by: step 6

Step 6: Nuclear uptake of EDs1/PAD4 complex
Equation: EDS1/PAD4 complex [cytosol] => EDS1/PAD4 complex [nucleoplasm]
Followed by: step 7

Step 7: Transcription of ICS1(Os09g0361500)
Outputs: gene-CFP56_19730
Takes place in: nucleoplasm
Positive regulators: activated CaM/CBP60g/SARD1 complex | EDS1/PAD4 complex | CPK5/Ca2+/WRKY complex
Inhibited by: activated CaM/CBP60a complex
Where:
  activated CaM/CBP60g/SARD1 complex = complex of Homologues of Os02g0177800, gene-CFP56_46404, CaM/Ca2+
  Homologues of Os02g0177800 = any of gene-CFP56_58277, gene-CFP56_53097
  CaM/Ca2+ = complex of Ca2+, Ghost homologue of CaM
  activated CaM/CBP60a complex = complex of gene-CFP56_35242, CaM/Ca2+
  CPK5/Ca2+/WRKY complex = complex of CPK5/Ca2+ complex, Homologues of Os06g0649000
  CPK5/Ca2+ complex = complex of gene-CFP56_65662, Ca2+
  Homologues of Os06g0649000 = any of gene-CFP56_06231, gene-CFP56_77086, gene-CFP56_36596

Step 8: Cu2+ Salicylic acid activate NPR3/NPR4
Equation: Homologues of OsNH3/OsNH2/NPR3/NPR4 Like (OS01G0767900) + Cu2+ + ST => activated NPR3/NPR4
Takes place in: cytosol
Where:
  Homologues of OsNH3/OsNH2/NPR3/NPR4 Like (OS01G0767900) = any of gene-CFP56_45084, gene-CFP56_39803
  activated NPR3/NPR4 = complex of Cu2+, ST, Homologues of OsNH3/OsNH2/NPR3/NPR4 Like (OS01G0767900)
Followed by: step 9

Step 9: Proteasomal degradation of OsNH1/NPR1 like
Inputs: gene-CFP56_59410
Takes place in: cytosol
Positive regulators: activated NPR3/NPR4

Step 10: Transcription of HSF1
Outputs: gene-CFP56_53105
Takes place in: nucleoplasm

Step 11: Transcription of WRKY42
Outputs: gene-CFP56_60137
Takes place in: nucleoplasm

Step 12: Transcription of WRKY62
Outputs: gene-CFP56_36595
Takes place in: nucleoplasm
Positive regulators: Phosphorylated WRKY 45

Step 13: Transcription of WRKY 76
Outputs: gene-CFP56_36595
Takes place in: nucleoplasm

Step 14: SA binds and activates OsMPK6
Equation: ST + gene-CFP56_24674 => activated MPK6
Takes place in: cytosol
Where:
  activated MPK6 = complex of ST, gene-CFP56_24674

Step 15: Homologous recombination DNA repair (BRCA2A like)
Equation: LOC111988228 + DNA breakage => Homologous recombination/ DNA repair
Takes place in: nucleoplasm

Step 16: Homologous recombiantion DNA repair (RAD51)
Equation: gene-CFP56_36968 + DNA breakage => Homologous recombination/ DNA repair
Takes place in: nucleoplasm
Positive regulators: salicylate

Participating genes (28): LOC111988228, gene-CFP56_06231, gene-CFP56_16384, gene-CFP56_19730, gene-CFP56_24674, gene-CFP56_26877, gene-CFP56_26878, gene-CFP56_26880, gene-CFP56_26884, gene-CFP56_26886, gene-CFP56_35242, gene-CFP56_36595, gene-CFP56_36596, gene-CFP56_36968, gene-CFP56_39803, gene-CFP56_42599, gene-CFP56_42843, gene-CFP56_45084, gene-CFP56_46404, gene-CFP56_49129, gene-CFP56_53097, gene-CFP56_53105, gene-CFP56_53177, gene-CFP56_58277, gene-CFP56_59410, gene-CFP56_60137, gene-CFP56_65662, gene-CFP56_77086

These steps make up the pathway: Salicylic acid signaling
Plant Reactome R-QSU-6788019

Parent pathway: Hormone signaling, transport, and metabolism